Organism: Amazonocrinis nigriterrae CENA67. Proteins placed by automatic annotation (unreviewed entries).

Member: glucose-1-phosphate adenylyltransferase (EC 2.7.7.27). Genes: glgC (I8748_29625, A0A8J7LA41)
  alpha-D-glucose 1-phosphate + ATP + H(+) = ADP-alpha-D-glucose + diphosphate [RHEA:12120]
Member: starch synthase (EC 2.4.1.21). Genes: glgA (I8748_33300, A0A8J7HVW2)
  [(1->4)-alpha-D-glucosyl](n) + ADP-alpha-D-glucose = [(1->4)-alpha-D-glucosyl](n+1) + ADP + H(+) [RHEA:18189]
Other members. Genes: glgB (I8748_24420, A0A8J7HZB5), I8748_31455 (A0A8J7LBD4)

Pathway: glycogen biosynthesis (glycan biosynthesis) in Amazonocrinis nigriterrae CENA67.
